Pathway: Propanoate metabolism - Ornithodoros turicata (relapsing fever tick)
KEGG pathway oti00640
Organism: Ornithodoros turicata (relapsing fever tick) (Eukaryotes > Animals > other Arthropods > Chelicerates)
Genes are placed on KEGG's reference pathway by orthology. The organism may not use every step.
Only part of this genome's gene assignments is listed here.
Class: Metabolism > Carbohydrate metabolism

## Reactions
- Propanoyl-CoA <=> Propenoyl-CoA. Electron-transferring flavoprotein + Propanoyl-CoA <=> Reduced electron-transferring flavoprotein + Propenoyl-CoA (R04432, EC 1.3.8.1). Catalysed by butyryl-CoA dehydrogenase: Arc42 (135370960).
- 3-Oxopropanoate => Acetyl-CoA. 3-Oxopropanoate + CoA + NAD+ <=> Acetyl-CoA + CO2 + NADH + H+ (R00705, EC 1.2.1.18, 1.2.1.27). Catalysed by malonate-semialdehyde dehydrogenase (acetylating) / methylmalonate-semialdehyde dehydrogenase: 135397106.
- 3-Oxopropanoate => Acetyl-CoA. 3-Oxopropanoate + CoA + NADP+ <=> Acetyl-CoA + CO2 + NADPH + H+ (R00706, EC 1.2.1.18). Catalysed by malonate-semialdehyde dehydrogenase (acetylating) / methylmalonate-semialdehyde dehydrogenase: 135397106.
- Propanoyl-CoA => (S)-Methylmalonyl-CoA. ATP + Propanoyl-CoA + HCO3- <=> ADP + Orthophosphate + (S)-Methylmalonyl-CoA (R01859, EC 6.4.1.3). Catalysed by propionyl-CoA carboxylase beta subunit: 135366731.
- (R)-Methylmalonyl-CoA <=> Succinyl-CoA (R00833, EC 5.4.99.2). Catalysed by methylmalonyl-CoA mutase: 135387816.
- Thiamin diphosphate + 2-Oxobutanoate => 2-(alpha-Hydroxypropyl)thiamine diphosphate. 2-Oxobutanoate + Thiamin diphosphate <=> 2-(alpha-Hydroxypropyl)thiamine diphosphate + CO2 (R10996, EC 1.2.4.4). Catalysed by 2-oxoisovalerate dehydrogenase E1 component subunit beta: BckdhB (135387953).
- 2-(alpha-Hydroxypropyl)thiamine diphosphate + Enzyme N6-(lipoyl)lysine <=> Enzyme N6-(S-propyldihydrolipoyl)lysine + Thiamin diphosphate (R10997, EC 1.2.4.4). Catalysed by 2-oxoisovalerate dehydrogenase E1 component subunit beta: BckdhB.
- Enzyme N6-(dihydrolipoyl)lysine => Enzyme N6-(lipoyl)lysine. Enzyme N6-(dihydrolipoyl)lysine + NAD+ <=> Enzyme N6-(lipoyl)lysine + NADH + H+ (R07618, EC 1.8.1.4). Catalysed by dihydrolipoyl dehydrogenase: 135388288.
- Acetyl-CoA => Malonyl-CoA. ATP + Acetyl-CoA + HCO3- <=> ADP + Orthophosphate + Malonyl-CoA (R00742, EC 6.4.1.2). Catalysed by acetyl-CoA carboxylase / biotin carboxylase 1: ACC (135401577).
- (S)-Methylmalonate semialdehyde => Propanoyl-CoA. (S)-Methylmalonate semialdehyde + CoA + NAD+ <=> Propanoyl-CoA + CO2 + NADH + H+ (R00935, EC 1.2.1.27). Catalysed by malonate-semialdehyde dehydrogenase (acetylating) / methylmalonate-semialdehyde dehydrogenase: 135397106.
- Succinate <=> Succinyl-CoA. GTP + Succinate + CoA <=> GDP + Orthophosphate + Succinyl-CoA (R00432, EC 6.2.1.4). Catalysed by succinyl-CoA synthetase alpha subunit: Scsalpha1 (135377345).
